Organism: Acer truncatum
Source: MapMan bin assignment (PLAZA 5.0)

NOC complexes (7):
Atru.chr1.122 Atru.chr1.4129 Atru.chr12.652 Atru.chr12.653 Atru.chr12.678 Atru.chr12.679 Atru.chr2.2210

Factor (2):
Atru.chr11.573, Atru.chr8.2276

Factor (1):
Atru.chr8.1798

ATP-dependent factor (2):
Atru.chr1.3813 Atru.chr1.3816

Factor (1):
Atru.chr1.3154

Factor (2):
Atru.chr6.1030, Atru.chr6.1079

MapMan bin: Protein biosynthesis > ribosome biogenesis > large ribosomal subunit (LSU) > LSU processome > pre-60S ribosomal subunit nuclear export
Identifier: 17.1.2.2.2
Parent bin: Protein biosynthesis > ribosome biogenesis > large ribosomal subunit (LSU) > LSU processome
Child terms with annotated genes: Protein biosynthesis > ribosome biogenesis > large ribosomal subunit (LSU) > LSU processome > pre-60S ribosomal subunit nuclear export > NOC export complexes (7); Protein biosynthesis > ribosome biogenesis > large ribosomal subunit (LSU) > LSU processome > pre-60S ribosomal subunit nuclear export > export factor (ARX1) (2); Protein biosynthesis > ribosome biogenesis > large ribosomal subunit (LSU) > LSU processome > pre-60S ribosomal subunit nuclear export > export factor (Bud20) (1); Protein biosynthesis > ribosome biogenesis > large ribosomal subunit (LSU) > LSU processome > pre-60S ribosomal subunit nuclear export > ATP-dependent export factor (MDN1) (2); Protein biosynthesis > ribosome biogenesis > large ribosomal subunit (LSU) > LSU processome > pre-60S ribosomal subunit nuclear export > export factor (NMD3) (1); Protein biosynthesis > ribosome biogenesis > large ribosomal subunit (LSU) > LSU processome > pre-60S ribosomal subunit nuclear export > export factor (MRT4) (2)
